Organism: Leptotrichia trevisanii. Proteins placed by automatic annotation (unreviewed entries).

Sub-pathway: acetyl-CoA from acetate
Step 1 of 2: acetate kinase (EC 2.7.2.1). Genes: ackA (JMUB3870_2404, A0A510K4X8)
  acetate + ATP = acetyl phosphate + ADP [RHEA:11352]

Pathway: acetyl-CoA biosynthesis (metabolic intermediate biosynthesis) in Leptotrichia trevisanii.
